# Coenzyme metabolism > thiamine pyrophosphate biosynthesis > hydroxymethylpyrimidine diphosphate biosynthesis > bifunctional hydroxymethylpyrimidine kinase and thiamine-phosphate diphosphorylase (Th1)

Organism: Physcomitrium patens
Source: MapMan bin assignment (PLAZA 5.0)

Genes assigned to this bin (1):
- LOC112291515 (thiamine biosynthetic bifunctional enzyme TH1, chloroplastic)

Identifier: 7.2.1.2
Parent bin: Coenzyme metabolism > thiamine pyrophosphate biosynthesis > hydroxymethylpyrimidine diphosphate biosynthesis
